A KEGG organism pathway
Organism: Imperialibacter sp. tig00000051 (Prokaryotes > Bacteria > Bacteroidota > Imperialibacter)
Genes are placed on KEGG's reference pathway by orthology. The organism may not use every step.
Only part of this genome's gene assignments is listed here.

## Reactions
* 3-Hydroxypimeloyl-CoA => 3-Oxopimeloyl-CoA. 3-Hydroxypimeloyl-CoA + NAD+ <=> 3-Oxopimeloyl-CoA + NADH + H+ (R05305, EC 1.1.1.35). Catalysed by 3-hydroxyacyl-CoA dehydrogenase / enoyl-CoA hydratase / 3-hydroxybutyryl-CoA epimerase: ACMVP2_11850.
* Crotonoyl-CoA => (S)-3-Hydroxybutanoyl-CoA. (S)-3-Hydroxybutanoyl-CoA <=> Crotonoyl-CoA + H2O (R03026, EC 4.2.1.17). Catalysed by 3-hydroxyacyl-CoA dehydrogenase / enoyl-CoA hydratase / 3-hydroxybutyryl-CoA epimerase: ACMVP2_11850.
* Acetoacetyl-CoA => Acetyl-CoA. 2 Acetyl-CoA <=> CoA + Acetoacetyl-CoA (R00238, EC 2.3.1.9). Catalysed by acetyl-CoA C-acetyltransferase: ACMVP2_22520.

Name of this pathway: Benzoate degradation - Imperialibacter sp. tig00000051
KEGG pathway imp00362
Class: Metabolism > Xenobiotics biodegradation and metabolism
